Propanoate degradation in Acinetobacter shaoyimingii

Class: Organic acid metabolism. Proteins placed by automatic annotation (unreviewed entries).

Member: aconitate hydratase (EC 4.2.1.3); 2-methylisocitrate dehydratase (EC 4.2.1.99). Genes: G8E00_09715 (A0A6G8RWC6)
  citrate = D-threo-isocitrate [RHEA:10336]
  (2S,3R)-3-hydroxybutane-1,2,3-tricarboxylate = 2-methyl-cis-aconitate + H2O [RHEA:17941]
Member: methylisocitrate lyase (EC 4.1.3.30). Genes: prpB (G8E00_08705, A0A6G8RVR2)
  (2S,3R)-3-hydroxybutane-1,2,3-tricarboxylate = pyruvate + succinate [RHEA:16809]
